# Coenzyme metabolism > chlorophyll metabolism > chlorophyll catabolism > chlorophyll dephytylase (CLD)

Organism: Manihot esculenta
Source: MapMan bin assignment (MapMan store resource 540)

Genes assigned to this bin (1):
- LOC110603190 (pheophytinase, chloroplastic)

Identifier: 7.13.2.2
Parent bin: Coenzyme metabolism > chlorophyll metabolism > chlorophyll catabolism
